A KEGG organism pathway
Organism: Sutterella faecalis (Prokaryotes > Bacteria > Betaproteobacteria > Sutterella)
The steps and any description are KEGG's general ones. This genome's genes are matched to them by orthology.

Reactions:
* Glutathione => Cys-Gly + L-Glutamate. Glutathione + H2O <=> Cys-Gly + L-Glutamate (R00494, EC 3.4.19.13). Catalysed by gamma-glutamyltranspeptidase / glutathione hydrolase: FG381_04465.
* Cys-Gly => Glycine + L-Cysteine. Cys-Gly + H2O <=> L-Cysteine + Glycine (R00899, EC 3.4.11.2). Catalysed by aminopeptidase N: pepN (FG381_06620).
* Glutathione + L-Amino acid => (5-L-Glutamyl)-L-amino acid + Cys-Gly. Glutathione + L-Amino acid <=> Cys-Gly + (5-L-Glutamyl)-L-amino acid (R01262, EC 2.3.2.2). Catalysed by gamma-glutamyltranspeptidase / glutathione hydrolase: FG381_04465.
* R-S-Glutathione => R-S-Cysteinylglycine + L-Glutamate. R-S-Glutathione + H2O <=> R-S-Cysteinylglycine + L-Glutamate (R03916, EC 2.3.2.2). Catalysed by gamma-glutamyltranspeptidase / glutathione hydrolase: FG381_04465.
* R-S-Cysteinylglycine => S-Substituted L-cysteine + Glycine. R-S-Cysteinylglycine + H2O <=> S-Substituted L-cysteine + Glycine (R04951, EC 3.4.11.2). Catalysed by aminopeptidase N: pepN.
* L-Ornithine => Putrescine. L-Ornithine <=> Putrescine + CO2 (R00670, EC 4.1.1.17). Catalysed by ornithine decarboxylase: speC (FG381_12235).

This pathway is Glutathione metabolism - Sutterella faecalis.
KEGG pathway sutk00480
Class: Metabolism > Metabolism of other amino acids
